Protein lipoylation via endogenous pathway in Hallella colorans

Class: Protein modification. Proteins placed by automatic annotation (unreviewed entries).

Sub-pathway: protein N(6)-(lipoyl)lysine from octanoyl-[acyl-carrier-protein]
Step 2 of 2: lipoyl synthase (EC 2.8.1.8). Genes: lipA (C7379_103113, A0A2U0UK10)
  [[Fe-S] cluster scaffold protein carrying a second [4Fe-4S](2+) cluster] + N(6)-octanoyl-L-lysyl-[protein] + 2 oxidized [2Fe-2S]-[ferredoxin] + 2 S-adenosyl-L-methionine + 4 H(+) = [[Fe-S] cluster scaffold protein] + N(6)-[(R)-dihydrolipoyl]-L-lysyl-[protein] + 4 Fe(3+) + 2 hydrogen sulfide + 2 5'-deoxyadenosine + 2 L-methionine + 2 reduced [2Fe-2S]-[ferredoxin] [RHEA:16585]
